A KEGG organism pathway
Organism: Aphelocoma coerulescens (scrub jay) (Eukaryotes > Animals > Birds > Passeriformes)
Genes are placed on KEGG's reference pathway by orthology. The organism may not use every step.
Only part of this genome's gene assignments is listed here.

Genes
EEF1A1 (138108525): elongation factor 1-alpha [K03231]
EEF1A2 (138121104): elongation factor 1-alpha [K03231]
SENP2 (138114987): sentrin-specific protease 2 (axin associating molecule) [K03345; EC 3.4.22.68]
NMD3 (138114819): 60S ribosomal export protein NMD3 [K07562]
RAN (138119217): GTP-binding nuclear protein Ran [K07936]
TPR (138113751): nucleoprotein TPR [K09291]
UBE2I (138118611): ubiquitin-conjugating enzyme E2 I [K10577]
SUMO1 (138113634): small ubiquitin-related modifier [K12160]
138114654: small ubiquitin-related modifier [K12160]
SUMO2 (138120060): small ubiquitin-related modifier [K12160]
RGPD4 (138105193): E3 SUMO-protein ligase RanBP2 [K12172; EC 2.3.2.-]
DDX39B (138100751): ATP-dependent RNA helicase UAP56/SUB2 [K12812; EC 5.6.2.7]
RBM8A (138098729): RNA-binding protein 8A [K12876]
MAGOH (138114229): protein mago nashi [K12877]
THOC1 (138105025): THO complex subunit 1 [K12878]
THOC2 (138110440): THO complex subunit 2 [K12879]
THOC3 (138118082): THO complex subunit 3 [K12880]
ALYREF (138120111): THO complex subunit 4 [K12881]
NCBP1 (138103400): nuclear cap-binding protein subunit 1 [K12882]
138110516: nuclear cap-binding protein subunit 2 [K12883]
NCBP2 (138114677): nuclear cap-binding protein subunit 2 [K12883]
EIF4A3 (138107656): ATP-dependent RNA helicase [K13025; EC 5.6.2.7]
PNN (138111672): pinin [K13114]
SNUPN (138116486): snurportin-1 [K13151]
SRRM1 (138121919): serine/arginine repetitive matrix protein 1 [K13171]
THOC5 (138119154): THO complex subunit 5 [K13174]
THOC6 (138101188): THO complex subunit 6 [K13175]
THOC7 (138117727): THO complex subunit 7 [K13176]
SEC13 (138117830): protein transport protein SEC13 [K14004]
NXF1 (138100275): nuclear RNA export factor [K14284]
NXT2 (138110468): NTF2-related export protein 1/2 [K14285]
XPOT (138100574): exportin-T [K14288]
XPO5 (138108028): exportin-5 [K14289]
XPO1 (138107565): exportin-1 [K14290]
PHAX (138103438): phosphorylated adapter RNA export protein [K14291]
KPNB1 (138099206): importin subunit beta-1 [K14293]
PYM1 (138100967): partner of Y14 and mago [K14294]
NUP50 (138104335): nuclear pore complex protein Nup50 [K14295]
NUP153 (138106817): nuclear pore complex protein Nup153 [K14296]
NUP98 (138104061): nuclear pore complex protein Nup98-Nup96 [K14297]
RAE1 (138121042): mRNA export factor [K14298]
NUP133 (138108101): nuclear pore complex protein Nup133 [K14300]
NUP107 (138100910): nuclear pore complex protein Nup107 [K14301]
NUP37 (138104160): nuclear pore complex protein Nup37 [K14302]
NUP160 (138111244): nuclear pore complex protein Nup160 [K14303]
NUP85 (138119990): nuclear pore complex protein Nup85 [K14304]
NUP43 (138108270): nuclear pore complex protein Nup43 [K14305]
138110559: nuclear pore glycoprotein p62-like isoform X1 [K14306]
NUP58 (138109597): nucleoporin p58/p45 [K14307]
NUP54 (138109272): nuclear pore complex protein Nup54 [K14308]
NUP93 (138116885): nuclear pore complex protein Nup93 [K14309]
NUP205 (138103049): nuclear pore complex protein Nup205 [K14310]
NUP188 (138119685): nuclear pore complex protein Nup188 [K14311]
NUP155 (138103440): nuclear pore complex protein Nup155 [K14312]
NUP35 (138113505): nuclear pore complex protein Nup53 [K14313]
NUP210 (138117414): nuclear pore complex protein Nup210 [K14314]
NDC1 (138114240): nucleoporin NDC1 [K14315]
POM121 (138120444): nuclear pore complex protein Nup121 [K14316]
NUP214 (138119580): nuclear pore complex protein Nup214 [K14317]
NUP88 (138120592): nuclear pore complex protein Nup88 [K14318]
RANGAP1 (138104012): Ran GTPase-activating protein 1 [K14319]
AAAS (138100024): aladin [K14320]
CASC3 (138099331): protein CASC3 [K14323]
SAP18 (138109733): histone deacetylase complex subunit SAP18 [K14324]
RNPS1 (138118745): RNA-binding protein with serine-rich domain 1 [K14325]
UPF1 (138099729): regulator of nonsense transcripts 1 [K14326; EC 5.6.2.5, 5.6.2.3]
UPF2 (138121419): regulator of nonsense transcripts 2 [K14327]
UPF3A (138105131): regulator of nonsense transcripts 3 [K14328]
UPF3B (138110424): regulator of nonsense transcripts 3 [K14328]
KPNA5 (138108364): importin subunit alpha-6/7 [K15042]
KPNA6 (138121899): importin subunit alpha-6/7 [K15042]
KPNA7 (138118786): importin subunit alpha-1/8 [K15043]
KPNA2 (138120351): importin subunit alpha-1/8 [K15043]
TNPO3 (138120573): transportin-3 [K15436]
CSE1L (138120853): exportin-2 (importin alpha re-exporter) [K18423]
XPO7 (138121710): exportin-7 [K18460]
138121430: ATP-dependent RNA helicase DDX19/DBP5 [K18655; EC 5.6.2.7]
GLE1 (138119668): nucleoporin GLE1 [K18723]
TNPO2 (138100210): transportin-2 [K18727]
138102764: transportin-1 [K18752]
TNPO1 (138102985): transportin-1 [K18752]
IPO4 (138100589): importin-4 [K20221]
138101339: importin-4 [K20221]
IPO5 (138106862): importin-5 [K20222]
IPO7 (138111277): importin-7 [K20223]
IPO9 (138098843): importin-9 [K20224]
TMEM33 (138109879): transmembrane protein 33 [K20724]
KPNA3 (138108407): importin subunit alpha-4/3 [K23583]
KPNA4 (138114568): importin subunit alpha-4/3 [K23583]
KPNA1 (138112216): importin subunit alpha-5 [K23940]
138107982: protein ELYS [K25129]
IPO11 (138103586): importin-11 [K25201]
XPO4 (138109741): exportin-4 [K25203]
XPO6 (138118701): exportin-6 [K25204]

The pathway described above: Nucleocytoplasmic transport - Aphelocoma coerulescens (scrub jay)
KEGG pathway acoe03013
Class: Genetic Information Processing > Translation

The exchange of molecules between the nucleus and cytoplasm is mediated through nuclear pore complexes (NPCs) embedded in the nuclear envelope. The NPC is composed of highly conserved, distinct structural modules: the inner pore ring, the cytoplasmic and nuclear rings as well as the cytoplasmic filaments and the nuclear basket. Nuclear transport receptors (e.g. importins and exportins) mediate translocation of cargos through the NPC. Cargo proteins harbouring a nuclear export signal (NES) bind to exportins and Ran-GTP to form an export complex in the nucleoplasm. Nuclear export of bulk mRNA is provided by the non-karyopherin transport proteins TAP-p15 in a Ran-GTP-independent manner. Several EJC factors are known to function in mRNA export.
